Murein Biosynthesis in Enterovibrio nigricans DSM 22720
Subsystem of EMBL GEMs Enterovibrio nigricans DSM 22720, a genome-scale metabolic model of Enterovibrio nigricans DSM 22720. It holds 13 reactions and 9 genes.
The model file names no subsystems; reactions are grouped by the subsystem or pathway that their identifiers have in BiGG, VMH, KEGG or MetaCyc, so a group may be only a fragment of its pathway.

1. N-Acetylneuraminate pyruvate-lyase (ACNPLYS), EC 2.5.1.56
   N-Acetyl-D-mannosamine + H2O + Phosphoenolpyruvate → N-Acetylneuraminate + Phosphate  (cytosol)
   Genes: WP_078751686.1

2. Murein D,D-carboxypeptidase (murein5p3p) (periplasm) (MDDCP5pp), EC 3.4.16.4
   H2O + Two linked disacharide pentapeptide and tripeptide murein units (uncrosslinked, middle of chain) → D-Alanine + Two linked disacharide tetrapeptide and tripeptide murein units (uncrosslinked, middle of chain)  (periplasm)
   Genes: WP_078750639.1 or WP_078751178.1 or WP_078754779.1

3. Murein L,D-carboxypeptidase (murein4p3p) (periplasm) (MLDCP2Bpp), EC 3.4.17.13
   H2O + Two linked disacharide tetrapeptide and tripeptide murein units (uncrosslinked, middle of chain) → D-Alanine + Two linked disacharide tripeptide murein units (uncrosslinked, middle of chain)  (periplasm)

4. Murein polymerizing transglycosylase (MPTG)
   2 Undecaprenyl-diphospho-N-acetylmuramoyl-(N-acetylglucosamine)-L-ala-D-glu-meso-2,6-diaminopimeloyl-D-ala-D-ala [cytosol] → 2 H+ [cytosol] + 2 Undecaprenyl diphosphate [cytosol] + Two linked disacharide pentapeptide murein units (uncrosslinked, middle of chain) [periplasm]
   Genes: WP_078750880.1 or WP_078751498.1 or (WP_078750648.1 and WP_078750880.1) or (WP_078750648.1 and WP_078751498.1)

5. Murein crosslinking transpeptidase 1A:(A2pm->D-ala) (periplasm) (MCTP1App)
   Two linked disacharide pentapeptide murein units (uncrosslinked, middle of chain) → D-Alanine + Two disacharide linked murein units, pentapeptide crosslinked tetrapeptide (A2pm->D-ala) (middle of chain)  (periplasm)
   Genes: WP_078750875.1 or WP_078750880.1 or WP_078751181.1 or WP_078751498.1

6. Murein D,D-carboxypeptidase (murein5px4p) (periplasm) (MDDCP1pp), EC 3.4.16.4
   H2O + Two disacharide linked murein units, pentapeptide crosslinked tetrapeptide (A2pm->D-ala) (middle of chain) → D-Alanine + Two disacharide linked murein units, tetrapeptide corsslinked tetrapeptide (A2pm->D-ala) (middle of chain)  (periplasm)
   Genes: WP_078750639.1 or WP_078751178.1 or WP_078754779.1

7. Murein L,D-carboxypeptidase (murein5px4p) (periplasm) (MLDCP1App), EC 3.4.17.13
   H2O + Two disacharide linked murein units, pentapeptide crosslinked tetrapeptide (A2pm->D-ala) (middle of chain) → D-Alanyl-D-alanine + Two disacharide linked murein units, tripeptide crosslinked tetrapeptide (A2pm->D-ala) (middle of chain)  (periplasm)

8. Murein crosslinking transpeptidase 1B:(A2pm->A2pm) (periplasm) (MCTP1Bpp)
   Two linked disacharide pentapeptide murein units (uncrosslinked, middle of chain) → D-Alanyl-D-alanine + Two disacharide linked murein units, pentapeptide corsslinked tripeptide (A2pm->A2pm) (middle of chain)  (periplasm)
   Genes: WP_078750880.1 or WP_078751498.1

9. Murein D,D-carboxypeptidase (murein5p5p) (periplasm) (MDDCP3pp), EC 3.4.16.4
   H2O + Two linked disacharide pentapeptide murein units (uncrosslinked, middle of chain) → D-Alanine + Two linked disacharide pentapeptide and tetrapeptide murein units (uncrosslinked, middle of chain)  (periplasm)
   Genes: WP_078750639.1 or WP_078751178.1 or WP_078754779.1

10. Murein D,D-carboxypeptidase (murein5p4p) (periplasm) (MDDCP4pp), EC 3.4.16.4
   H2O + Two linked disacharide pentapeptide and tetrapeptide murein units (uncrosslinked, middle of chain) → D-Alanine + Two linked disacharide tetrapeptide murein units (uncrosslinked, middle of chain)  (periplasm)
   Genes: WP_078750639.1 or WP_078751178.1 or WP_078754779.1

11. Murein polymerizing transglycosylase 2 (three linked units) (MPTG2)
   Undecaprenyl-diphospho-N-acetylmuramoyl-(N-acetylglucosamine)-L-ala-D-glu-meso-2,6-diaminopimeloyl-D-ala-D-ala [cytosol] + Two linked disacharide pentapeptide murein units (uncrosslinked, middle of chain) [periplasm] → H+ [cytosol] + Undecaprenyl diphosphate [cytosol] + Three linked disacharide pentapeptide murein units (uncrosslinked, middle of chain) [periplasm]
   Genes: WP_078750880.1 or WP_078751498.1 or (WP_078750648.1 and WP_078750880.1) or (WP_078750648.1 and WP_078751498.1)

12. Murein crosslinking transpeptidase 1A:(A2pm->D-ala) (periplasm) (MCTP2App)
   Three linked disacharide pentapeptide murein units (uncrosslinked, middle of chain) → 2 D-Alanine + Three disacharide linked murein units (pentapeptide crosslinked tetrapeptide (A2pm->D-ala) tetrapeptide corsslinked tetrapeptide (A2pm->D-ala)) (middle of chain)  (periplasm)
   Genes: WP_078750875.1 or WP_078750880.1 or WP_078751181.1 or WP_078751498.1

13. Murein D,D-carboxypeptidase (murein5px4px4p) (periplasm) (MDDCP2pp), EC 3.4.16.4
   H2O + Three disacharide linked murein units (pentapeptide crosslinked tetrapeptide (A2pm->D-ala) tetrapeptide corsslinked tetrapeptide (A2pm->D-ala)) (middle of chain) → D-Alanine + Three disacharide linked murein units (tetrapeptide crosslinked tetrapeptide (A2pm->D-ala) & tetrapeptide corsslinked tetrapeptide (A2pm->D-ala)) (middle of chain)  (periplasm)
   Genes: WP_078750639.1 or WP_078751178.1 or WP_078754779.1